L-phenylalanine degradation in Salipiger marinus

Class: Amino-acid degradation. Proteins placed by automatic annotation (unreviewed entries).

Other members. Genes: SAMN04487993_100421 (A0A1G8K4C4)
